Organism: Spirodela polyrhiza
Source: MapMan bin assignment (MapMan store resource 545)

Genes assigned to this bin (1):
- spipo15g0013100

MapMan bin: DNA damage response > homologous recombination repair (HR) > Smc5-Smc6 complex > NSE1-NSE3-NSE4 subcomplex > component NSE3
Identifier: 14.3.4.2.3
Parent bin: DNA damage response > homologous recombination repair (HR) > Smc5-Smc6 complex > NSE1-NSE3-NSE4 subcomplex
